Sulfur metabolism - Solea senegalensis (Senegalese sole)
KEGG pathway ssen00920
Organism: Solea senegalensis (Senegalese sole) (Eukaryotes > Animals > Fishes > other Teleostei)
Projected from a reference pathway through KEGG orthologs, so not all of it need apply to this organism.
Class: Metabolism > Energy metabolism

[Reactions]
- Sulfate <=> Adenylyl sulfate. ATP + Sulfate <=> Diphosphate + Adenylyl sulfate (R00529, EC 2.7.7.4). Catalysed by 3'-phosphoadenosine 5'-phosphosulfate synthase: papss1 (122771213), 122782259.
- Adenylyl sulfate => 3'-Phosphoadenylyl sulfate. ATP + Adenylyl sulfate <=> ADP + 3'-Phosphoadenylyl sulfate (R00509, EC 2.7.1.25). Catalysed by 3'-phosphoadenosine 5'-phosphosulfate synthase: papss1, 122782259.
- 3'-Phosphoadenylyl sulfate => Adenylyl sulfate. 3'-Phosphoadenylyl sulfate + H2O <=> Adenylyl sulfate + Orthophosphate (R00508, EC 3.1.3.7). Catalysed by 3'(2'), 5'-bisphosphate nucleotidase: bpnt1 (122783900); Golgi-resident PAP phosphatase: bpnt2 (122771778).
- Sulfite => Sulfate. Sulfite + Oxygen + H2O <=> Sulfate + Hydrogen peroxide (R00533, EC 1.8.3.1). Catalysed by sulfite oxidase: suox (122768715).
- S-Sulfanylglutathione => Sulfite. S-Sulfanylglutathione + Oxygen + H2O <=> Glutathione + Sulfite (R08678, EC 1.13.11.18). Catalysed by sulfur dioxygenase: ethe1 (122774803).
- Methanethiol => Hydrogen sulfide. Methanethiol + Oxygen + H2O <=> Hydrogen sulfide + Formaldehyde + Hydrogen peroxide (R01851, EC 1.8.3.4). Catalysed by methanethiol oxidase: selenbp1 (122774414).
- Thiosulfate => Sulfite. Thiosulfate + Cyanide ion <=> Sulfite + Thiocyanate (R01931, EC 2.8.1.1). Catalysed by thiosulfate/3-mercaptopyruvate sulfurtransferase: 122771107, 122785416, 122785491, 122785492.
